Organism: Danio rerio

Ligands in cell-cell communication lists:
- col1a1a: listed by CellChatDB; COLLAGEN signalling; ecm-receptor; KEGG: mmu04512
- col1a1b: listed by CellChatDB; COLLAGEN signalling; ecm-receptor; KEGG: mmu04512
- col1a2: listed by CellChatDB; COLLAGEN signalling; ecm-receptor; KEGG: mmu04512
- col2a1a: listed by CellChatDB; COLLAGEN signalling; ecm-receptor; KEGG: mmu04512
- col2a1b: listed by CellChatDB; COLLAGEN signalling; ecm-receptor; KEGG: mmu04512
- col4a1: listed by CellChatDB; COLLAGEN signalling; ecm-receptor; KEGG: mmu04512
- col4a2: listed by CellChatDB; COLLAGEN signalling; ecm-receptor; KEGG: mmu04512
- col4a4: listed by CellChatDB; COLLAGEN signalling; ecm-receptor; KEGG: mmu04512
- col6a1: listed by CellChatDB; COLLAGEN signalling; ecm-receptor; KEGG: mmu04512
- col6a2: listed by CellChatDB; COLLAGEN signalling; ecm-receptor; KEGG: mmu04512
- col6a3: listed by CellChatDB; COLLAGEN signalling; ecm-receptor; KEGG: mmu04512
- col6a4a: listed by CellChatDB; COLLAGEN signalling; ecm-receptor; KEGG: mmu04512
- col9a1a: listed by CellChatDB; COLLAGEN signalling; ecm-receptor; KEGG: mmu04512
- col9a1b: listed by CellChatDB; COLLAGEN signalling; ecm-receptor; KEGG: mmu04512
- col9a2: listed by CellChatDB; COLLAGEN signalling; ecm-receptor; KEGG: mmu04512
- col9a3: listed by CellChatDB; COLLAGEN signalling; ecm-receptor; KEGG: mmu04512
- lama1: listed by CellChatDB; LAMININ signalling; ecm-receptor; KEGG: mmu04512
- lama2: listed by CellChatDB; LAMININ signalling; ecm-receptor; KEGG: mmu04512
- lama3: listed by CellChatDB; LAMININ signalling; ecm-receptor; KEGG: mmu04512
- lama5: listed by CellChatDB; LAMININ signalling; ecm-receptor; KEGG: mmu04512
- lamb1a: listed by CellChatDB; LAMININ signalling; ecm-receptor; KEGG: mmu04512
- lamb1b: listed by CellChatDB; LAMININ signalling; ecm-receptor; KEGG: mmu04512
- lamb2: listed by CellChatDB; LAMININ signalling; ecm-receptor; KEGG: mmu04512
- lamc2: listed by CellChatDB; LAMININ signalling; ecm-receptor; KEGG: mmu04512
- si:ch211-241e1.3: listed by CellChatDB; LAMININ signalling; ecm-receptor; KEGG: mmu04512
- si:ch211-62a1.3: listed by CellChatDB; COLLAGEN signalling; ecm-receptor; KEGG: mmu04512
- tnc: listed by CellChatDB; TENASCIN signalling; ecm-receptor; KEGG: mmu04512
- tnr: listed by CellChatDB; TENASCIN signalling; ecm-receptor; KEGG: mmu04512
- tnxba: listed by CellChatDB; TENASCIN signalling; ecm-receptor; KEGG: mmu04512
- zmp:0000000846: listed by CellChatDB; TENASCIN signalling; ecm-receptor; KEGG: mmu04512

Receptor: ITGA9_ITGB1